# Biosynthesis of various plant secondary metabolites - Polynucleobacter necessarius
KEGG pathway pne00999
Organism: Polynucleobacter necessarius (Prokaryotes > Bacteria > Betaproteobacteria > Polynucleobacter)
Genes are placed on KEGG's reference pathway by orthology. The organism may not use every step.
Only part of this genome's gene assignments is listed here.
Class: Metabolism > Biosynthesis of other secondary metabolites

Reactions
  L-Methionine => S-Adenosyl-L-methionine. Orthophosphate + Diphosphate + S-Adenosyl-L-methionine <=> ATP + L-Methionine + H2O (R00177, EC 2.5.1.6). Catalysed by S-adenosylmethionine synthetase: Pnec_1719.
  3-Dehydroshikimate => 3,5-Dehydroshikimate. 3-Dehydroshikimate + NADP+ <=> 3,5-Dehydroshikimate + NADPH + H+ (R12885, EC 1.1.1.25). Catalysed by shikimate dehydrogenase: Pnec_0238.
